MapMan bin: Vesicle trafficking > post-Golgi trafficking > clathrin coated vesicle (CCV) machinery > AP-2 cargo adaptor complex
Species: Lupinus albus
Database: MapMan bin assignment (PLAZA 5.0)
Identifier: 22.3.1.3
Parent bin: Vesicle trafficking > post-Golgi trafficking > clathrin coated vesicle (CCV) machinery
Child terms with annotated genes: Vesicle trafficking > post-Golgi trafficking > clathrin coated vesicle (CCV) machinery > AP-2 cargo adaptor complex > large subunit alpha (AP2A) (3); Vesicle trafficking > post-Golgi trafficking > clathrin coated vesicle (CCV) machinery > AP-2 cargo adaptor complex > large subunit beta (AP1/2B) (2); Vesicle trafficking > post-Golgi trafficking > clathrin coated vesicle (CCV) machinery > AP-2 cargo adaptor complex > medium subunit mu (AP2M) (3); Vesicle trafficking > post-Golgi trafficking > clathrin coated vesicle (CCV) machinery > AP-2 cargo adaptor complex > small subunit sigma (AP2S) (2)

Vesicle trafficking > post-Golgi trafficking > clathrin coated vesicle (CCV) machinery > AP-2 cargo adaptor complex > large subunit alpha (AP2A) (3):
Lalb_Chr22g0350571 Lalb_Chr14g0374281 Lalb_Chr24g0395091

Vesicle trafficking > post-Golgi trafficking > clathrin coated vesicle (CCV) machinery > AP-2 cargo adaptor complex > large subunit beta (AP1/2B) (2):
Lalb_Chr05g0211451, Lalb_Chr16g0376841

Vesicle trafficking > post-Golgi trafficking > clathrin coated vesicle (CCV) machinery > AP-2 cargo adaptor complex > medium subunit mu (AP2M) (3):
Lalb_Chr05g0220531, Lalb_Chr09g0329451, Lalb_Chr16g0386001

Vesicle trafficking > post-Golgi trafficking > clathrin coated vesicle (CCV) machinery > AP-2 cargo adaptor complex > small subunit sigma (AP2S) (2):
- Lalb_Chr22g0354341
- Lalb_Chr14g0369871
